# Mitophagy - yeast - Kwoniella europaea
KEGG pathway ker04139
Organism: Kwoniella europaea (Eukaryotes > Fungi > Basidiomycetes > Tremellomycetes)
Projected from a reference pathway through KEGG orthologs, so not all of it need apply to this organism.
Class: Cellular Processes > Transport and catabolism

[Interactions and regulation (reference wiring, genes placed by orthology)]
  Sirolimus (JAN/USAN/INN) is linked to V865_004580 (relation type not given).
  V865_004580 activates the complex of V865_007992 + V865_003625.
  V865_007630 activates V865_005576 by phosphorylation.
  V865_005576 activates V865_002364 by phosphorylation.
  V865_002364 activates V865_001224 by phosphorylation.
  V865_008259 indirectly activates V865_006463.
  V865_006463 activates V865_003738 by phosphorylation.
  V865_003738 indirectly activates V865_004775/V865_000046/V865_002373.
  V865_002099 activates V865_007007.
  V865_007007 activates V865_006122.
  The complex of V865_003237 + V865_006104 + V865_006744 activates V865_007007.

[Genes]
  V865_004580 (91103381): (RefSeq) uncharacterized protein [K07203; EC 2.7.11.1]
  V865_007992 (91106793): (RefSeq) uncharacterized protein [K11088]
  V865_003625 (91102428): (RefSeq) uncharacterized protein [K11644]
  V865_005179 (91103980): (RefSeq) uncharacterized protein [K08955; EC 3.4.24.-]
  V865_007630 (91106431): (RefSeq) uncharacterized protein [K02677; EC 2.7.11.13]
  V865_005576 (91104377): (RefSeq) uncharacterized protein [K11229; EC 2.7.11.25]
  V865_002364 (91101168): (RefSeq) uncharacterized protein [K08294; EC 2.7.12.2]
  V865_001224 (91100028): (RefSeq) uncharacterized protein [K04464; EC 2.7.11.24]
  V865_008259 (91107060): (RefSeq) uncharacterized protein [K11233]
  V865_006463 (91105264): (RefSeq) uncharacterized protein [K11227; EC 2.7.12.2]
  V865_003738 (91102541): (RefSeq) mitogen-activated protein kinase HOG1 [K04441; EC 2.7.11.24]
  V865_004775 (91103576): (RefSeq) casein kinase II subunit alpha [K03097; EC 2.7.11.1]
  V865_000046 (91098850): (RefSeq) uncharacterized protein [K03115]
  V865_002373 (91101177): (RefSeq) uncharacterized protein [K03115]
  V865_002099 (91100903): (RefSeq) mitochondria fission 1 protein [K17969]
  V865_007007 (91105808): (RefSeq) uncharacterized protein [K17065; EC 3.6.5.5]
  V865_006122 (91104923): (RefSeq) uncharacterized protein [K08330]
  V865_003237 (91102041): (RefSeq) uncharacterized protein [K17774]
  V865_006104 (91104905): (RefSeq) uncharacterized protein [K17765]
  V865_006744 (91105545): (RefSeq) uncharacterized protein [K17764]
  V865_005027 (91103828): (RefSeq) uncharacterized protein [K08341]
  V865_002534 (91101338): (RefSeq) serine/threonine-protein kinase ATG1 [K08269; EC 2.7.11.1]
  V865_003140 (91101944): (RefSeq) uncharacterized protein [K19708; EC 3.1.3.16, 3.1.3.43]
  V865_004311 (91103112): (RefSeq) uncharacterized protein [K00889; EC 2.7.1.68]
  V865_008584 (91107385): (RefSeq) uncharacterized protein [K02332; EC 2.7.7.7]
  V865_007696 (91106497): (RefSeq) uncharacterized protein [K17800]
  V865_007071 (91105872): (RefSeq) uncharacterized protein [K11841; EC 3.4.19.12]
  V865_002106 (91100910)
